Glycogen metabolism in Salmo trutta

Class: Glycan biosynthesis. Proteins placed by automatic annotation (unreviewed entries).

Other members. Genes: phka1a (A0A673WF69), PHKB (A0A673ZGB3), PHKA2 (A0A674AY30), phka1b (A0A674C494)
